Glycerol degradation via glycerol kinase pathway in Cryobacterium lactosi

Class: Polyol metabolism. Proteins placed by automatic annotation (unreviewed entries).

Sub-pathway: sn-glycerol 3-phosphate from glycerol
Step 1 of 1: glycerol kinase (EC 2.7.1.30). Genes: glpK (E3T61_09440, A0A4R9BUN6), glpK (E3T61_02135, A0A4R9C062)
  glycerol + ATP = sn-glycerol 3-phosphate + ADP + H(+) [RHEA:21644]
